# Caprolactam degradation - Streptomyces chartreusis
KEGG pathway scha00930
Organism: Streptomyces chartreusis (Prokaryotes > Bacteria > Actinomycetota > Streptomyces)
The steps and any description are KEGG's general ones. This genome's genes are matched to them by orthology.
Class: Metabolism > Xenobiotics biodegradation and metabolism

## Reactions
* Adipate semialdehyde => Adipate. Adipate semialdehyde + NADP+ + H2O <=> Adipate + NADPH + H+ (R05099, EC 1.2.1.4). Catalysed by NADP-dependent aldehyde dehydrogenase: CP983_33330.
* 5-Carboxy-2-pentenoyl-CoA => (3S)-3-Hydroxyadipyl-CoA. 5-Carboxy-2-pentenoyl-CoA + H2O <=> (3S)-3-Hydroxyadipyl-CoA (R06942, EC 4.2.1.17). Catalysed by enoyl-CoA hydratase: CP983_13390; 3-hydroxyacyl-CoA dehydrogenase / enoyl-CoA hydratase / 3-hydroxybutyryl-CoA epimerase: CP983_06610.
* (3S)-3-Hydroxyadipyl-CoA => 3-Oxoadipyl-CoA. (3S)-3-Hydroxyadipyl-CoA + NAD+ <=> 3-Oxoadipyl-CoA + NADH + H+ (R06941, EC 1.1.1.35). Catalysed by 3-hydroxyacyl-CoA dehydrogenase / enoyl-CoA hydratase / 3-hydroxybutyryl-CoA epimerase: CP983_06610.
